Organism: Thiocystis violascens DSM 198. Proteins placed by automatic annotation (unreviewed entries).

Sub-pathway: L-seryl-tRNA(Sec) from L-serine and tRNA(Sec)
Step 1 of 1: serine--tRNA ligase (EC 6.1.1.11). Genes: serS (Thivi_0925, I3Y7J2)
  tRNA(Sec) + L-serine + ATP = L-seryl-tRNA(Sec) + AMP + diphosphate + H(+) [RHEA:42580]
  tRNA(Ser) + L-serine + ATP = L-seryl-tRNA(Ser) + AMP + diphosphate + H(+) [RHEA:12292]

Pathway: selenocysteinyl-tRNA(Sec) biosynthesis (aminoacyl-trna biosynthesis) in Thiocystis violascens DSM 198.
